Glycogen metabolism in Aedes aegypti

Class: Glycan biosynthesis. Proteins placed by automatic annotation (unreviewed entries).

Other members. Genes: 5567988 (Q176D0), 5569470 (A0A1S4FHE0)
